Organism: Nonlabens marinus S1-08. Proteins placed by automatic annotation (unreviewed entries).

Sub-pathway: 2-hydroxy-3-oxobutyl phosphate from D-ribulose 5-phosphate
Step 1 of 1: 3,4-dihydroxy-2-butanone-4-phosphate synthase (EC 4.1.99.12). Genes: ribB (NMS_2704, W8VWY1)
  D-ribulose 5-phosphate = (2S)-2-hydroxy-3-oxobutyl phosphate + formate + H(+) [RHEA:18457]

Sub-pathway: riboflavin from 2-hydroxy-3-oxobutyl phosphate and 5-amino-6-(D-ribitylamino)uracil
Step 1 of 2: 6,7-dimethyl-8-ribityllumazine synthase (EC 2.5.1.78). Genes: ribH (NMS_1916, W8VS01)
  (2S)-2-hydroxy-3-oxobutyl phosphate + 5-amino-6-(D-ribitylamino)uracil = 6,7-dimethyl-8-(1-D-ribityl)lumazine + phosphate + 2 H2O + H(+) [RHEA:26152]

Not placed at a step:
Other members. Genes: NMS_1861 (W8VRW9)

Pathway: riboflavin biosynthesis (cofactor biosynthesis) in Nonlabens marinus S1-08.
